Hexose metabolism in Aureliella helgolandensis

Class: Carbohydrate metabolism. Proteins placed by automatic annotation (unreviewed entries).

Member: aldose 1-epimerase (EC 5.1.3.3). Genes: mro_1 (Q31a_20790, A0A518G5A3), mro_2 (Q31a_64940, A0A518GHM6)
  alpha-D-glucose = beta-D-glucose [RHEA:10264]
